Exchange and demand reactions in Gardnerella swidsinskii
Subsystem of 2792979.8 (emmamglass/bacterialvaginosis_interactions), a genome-scale metabolic model of Gardnerella swidsinskii. It holds 114 reactions.

Boundary reactions, extracellular, both ways: fe3; L-ala-L-leu; 5-Methyltetrahydrofolate; 3-Methyl-2-oxobutanoate; Trithionate; FADH2; L-met-L-ala; Supraene; Na+; Farnesylfarnesylgeraniol; UDP-N-acetylglucosamine; fructoselysine; Mg; L-Prolinylglycine; Celloheptaose; Selenocysteine; L-alanine-D-glutamate-meso-2,6-diaminoheptanedioate-D-alanine; 3MOP; hexadecanoyl-acp; Tetradecenoyl-CoA; dAMP; Selenite; Sphinganine 1-phosphate; TPP; Cl-; Ala-Ala; Catechol; Farnesyldiphosphate; Oxaloacetate; K+; Ca2+; tetracosanoate; Mn2+; Co3+; Malonyl-CoA; L-ala-L-gln; Acetyl-ACP; Tetrathionate; Dethiobiotin; Sulfate; Citrate; L-ala-L-his; Ubiquinol-8; methymenaquinol 7; H+; O2; Sulfite; H2O; L-Alanine; L-Arginine; L-Asparagine; L-Aspartate; L-Cysteine; L-Glutamine; L-Glutamate; Glycine; L-Histidine; L-Isoleucine; L-Leucine; L-Lysine; L-Methionine; L-Phenylalanine; L-Proline; L-Serine; L-Threonine; L-Tryptophan; L-Tyrosine; L-Valine; D-Glucose; Co2+; Fe2+; 4MOP; Putrescine; Succinate; PACT; Niacin; LL-2,6-Diaminopimelate; Citrulline; Prephenate; 4-Hydroxybutanoate; 2-Hydroxybutyrate; 5-10-Methylenetetrahydrofolate; Galactose; Dephospho-CoA; Quinolinate; Sarcosine; Dihydropteroate; N-Acetyl-D-glucosamine1-phosphate; Phenylpropanoate; N-Acetylputrescine; NH3; Phosphopantetheine; Pantoate; FAD; L-alanine-D-glutamate-meso-2,6-diaminoheptanedioate; 2-Dehydropantoate; L-Malate; Selenate; 6-hydroxymethyl dihydropterin; N2; Ubiquinone-8.

Boundary reactions, cytosol, leaves the system: Biomass.

Boundary reactions, extracellular, leaves the system: 2-Oxoglutarate; Phosphate; Fumarate; (E)-Cinnamate; 1,3-Bisphospho-D-glycerate; Uracil; Cysteamine; Formate; UMP; UTP; Dihydroneopterin; UDP-galactose.